EMBL GEMs Glaciibacter superstes DSM 21135: Glycine and Serine Metabolism
Organism: Glaciibacter superstes DSM 21135
11 reactions and 16 genes.
The model file names no subsystems; reactions are grouped by the subsystem or pathway that their identifiers have in BiGG, VMH, KEGG or MetaCyc, so a group may be only a fragment of its pathway.

reaction | equation | compartment | EC | gene rule | PMID
DSERDHr: D-serine dehydrogenase | NADP+ + D-Serine <-> 2-Aminomalonate semialdehyde + H+ + NADPH | cytosol | - | WP_033372518.1 | -
LSERDHr: L-serine dehydrogenase | NADP+ + L-Serine <-> 2-Aminomalonate semialdehyde + H+ + NADPH | cytosol | 1.1.1.276 | WP_033372518.1 or WP_051147227.1 | -
GLYCK2: Glycerate kinase | ATP + (R)-Glycerate -> D-Glycerate 2-phosphate + ADP + H+ | cytosol | 2.7.1.31 | WP_022886877.1 | -
PGCD: Phosphoglycerate dehydrogenase | 3-Phospho-D-glycerate + NAD+ -> 3-Phosphohydroxypyruvate + H+ + NADH | cytosol | 1.1.1.95 | WP_022886535.1 or WP_022887628.1 or WP_033372995.1 or WP_084697224.1 | -
PSERT: Phosphoserine transaminase | 3-Phosphohydroxypyruvate + L-Glutamate -> 2-Oxoglutarate + O-Phospho-L-serine | cytosol | 2.6.1.52 | WP_022886111.1 | -
PSP_L: Phosphoserine phosphatase (L-serine) | H2O + O-Phospho-L-serine -> Phosphate + L-Serine | cytosol | 3.1.3.3 | WP_022885069.1 or WP_033372552.1 | -
GHMT2r: Glycine hydroxymethyltransferase, reversible | L-Serine + 5,6,7,8-Tetrahydrofolate <-> Glycine + H2O + 5,10-Methylenetetrahydrofolate | cytosol | 2.1.2.1 | WP_084697348.1 | -
GLYAT: Glycine C-acetyltransferase | Acetyl-CoA + Glycine <-> L-2-Amino-3-oxobutanoate + CoA | cytosol | 2.3.1.37 | WP_022886521.1 | -
SERD_L: L-serine deaminase | L-Serine -> Ammonium + Pyruvate | cytosol | 4.3.1.19 | WP_022886585.1 or WP_022886691.1 or WP_084697502.1 | -
SERD_D: D-serine deaminase | D-Serine -> Ammonium + Pyruvate | cytosol | 4.3.1.18 | WP_022886585.1 | -
THRD: L-threonine dehydrogenase | NAD+ + L-Threonine -> L-2-Amino-3-oxobutanoate + H+ + NADH | cytosol | 1.1.1.103 | WP_022886520.1 | -

Genes: WP_033372518.1, WP_084697348.1, WP_022886521.1, WP_022886877.1, WP_051147227.1, WP_022886535.1, WP_022887628.1, WP_033372995.1, WP_084697224.1, WP_022886111.1, WP_022885069.1, WP_033372552.1, WP_022886585.1, WP_022886691.1, WP_084697502.1, WP_022886520.1